Fe-Mo cofactor biosynthesis in Leptolyngbya iicbica LK

Class: Cofactor biosynthesis. Proteins placed by automatic annotation (unreviewed entries).

Other members. Genes: nifB (DYY88_13740, A0A4Q7EAT9), DYY88_13780 (A0A4V2E2U3)
